Monobactam biosynthesis - Bacillus thuringiensis serovar konkukian 97-27
KEGG pathway btk00261
Organism: Bacillus thuringiensis serovar konkukian 97-27 (Prokaryotes > Bacteria > Bacilli > Bacillus)
The steps and any description are KEGG's general ones. This genome's genes are matched to them by orthology.
Class: Metabolism > Biosynthesis of other secondary metabolites

Monobactams are beta-lactam antibiotics containing a monocyclic beta-lactam nucleus, which is structurally different from penicillin and cephalosporin core structures with another fused ring. This diagram shows biosynthesis of nocardicin A, a naturally occurring monobactam, via the pentapeptide formed by condensation of L-4-hydroxyphenylglycine (L-pHPG), L-arginine and L-serine. Other naturally occurring monobactams are also shown but the biosynthetic pathway is not yet fully characterized. Sulfazecin and other 3-aminomonobactamic acid derivatives are derived from serine or threonine, and tabtoxinine-beta-lactam is a phytotoxin. Aztreonam, a synthetic monobactam originally isolated as SQ 26,180 from Chromobacterium violaceum, is the first clinically used monobactam.

## Reactions
L-4-Hydroxyphenylglycine + L-Arginine + L-Serine => Nocardicin G. 5 ATP + 3 L-4-Hydroxyphenylglycine + L-Arginine + L-Serine + H2O <=> 5 AMP + 5 Diphosphate + Nocardicin G + L-4-Hydroxyphenylglycyl-L-arginine (R10880). Catalysed by MbtH protein: mbtH (BT9727_2148).
L-Aspartate => 4-Phospho-L-aspartate. ATP + L-Aspartate <=> ADP + 4-Phospho-L-aspartate (R00480, EC 2.7.2.4). Catalysed by aspartate kinase: dapG (BT9727_1658), dapG (BT9727_3541).
Sulfate => Adenylyl sulfate. ATP + Sulfate <=> Diphosphate + Adenylyl sulfate (R00529, EC 2.7.7.4). Catalysed by sulfate adenylyltransferase: sat (BT9727_1304).
Pyruvate + L-Aspartate 4-semialdehyde => (2S,4S)-4-Hydroxy-2,3,4,5-tetrahydrodipicolinate. L-Aspartate 4-semialdehyde + Pyruvate <=> (2S,4S)-4-Hydroxy-2,3,4,5-tetrahydrodipicolinate + H2O (R10147, EC 4.3.3.7). Catalysed by 4-hydroxy-tetrahydrodipicolinate synthase: dapA (BT9727_2592), dapA (BT9727_3540).
(2S,4S)-4-Hydroxy-2,3,4,5-tetrahydrodipicolinate => 2,3,4,5-Tetrahydrodipicolinate. 2,3,4,5-Tetrahydrodipicolinate + NAD+ + H2O <=> (2S,4S)-4-Hydroxy-2,3,4,5-tetrahydrodipicolinate + NADH + H+ (R04198, EC 1.17.1.8). Catalysed by 4-hydroxy-tetrahydrodipicolinate reductase: dapB (BT9727_1414).
(2S,4S)-4-Hydroxy-2,3,4,5-tetrahydrodipicolinate => 2,3,4,5-Tetrahydrodipicolinate. 2,3,4,5-Tetrahydrodipicolinate + NADP+ + H2O <=> (2S,4S)-4-Hydroxy-2,3,4,5-tetrahydrodipicolinate + NADPH + H+ (R04199, EC 1.17.1.8). Catalysed by 4-hydroxy-tetrahydrodipicolinate reductase: dapB.

## Other genes on the map
asd (BT9727_2228): aspartate-semialdehyde dehydrogenase [K00133; EC 1.2.1.11]
asd (BT9727_3542): aspartate-semialdehyde dehydrogenase [K00133; EC 1.2.1.11]

## Compounds on the reference map, across all species
S-Adenosyl-L-methionine; Pyruvate; L-Aspartate; Sulfate; L-Arginine; L-Serine; L-Tyrosine; L-Threonine; Adenylyl sulfate; L-Aspartate 4-semialdehyde; Isonocardicin A; 3-(4-Hydroxyphenyl)pyruvate; Nocardicin E; Nocardicin A; 4-Phospho-L-aspartate; (S)-4-Hydroxymandelate; 4-Hydroxyphenylglyoxylate; 2,3,4,5-Tetrahydrodipicolinate; N-Acetyl-L-2-amino-6-oxopimelate; L-4-Hydroxyphenylglycine; SQ 26180; Nocardicin C; Isonocardicin C; Nocardicin G; (2S,4S)-4-Hydroxy-2,3,4,5-tetrahydrodipicolinate; C20911; C20912; C20913; C20914; C20915; C20916; Tabtoxin; Tabtoxinine-beta-lactam; Isotabtoxin; Tabtoxinine-delta-lactam; N1-Acetyl-tabtoxinine-beta-lactam; Sulfazecin; MM 42842; 3alpha-Hydroxy-3-aminoacylmonobactamic acid

## Related pathways
Alanine, aspartate and glutamate metabolism; Glycine, serine and threonine metabolism; Lysine biosynthesis; Phenylalanine, tyrosine and tryptophan biosynthesis
